Biotin metabolism - Anaplasma ovis
KEGG pathway aoh00780
Organism: Anaplasma ovis (Prokaryotes > Bacteria > Alphaproteobacteria > Anaplasma)
Genes are placed on KEGG's reference pathway by orthology. The organism may not use every step.
Class: Metabolism > Metabolism of cofactors and vitamins

Biotin biosynthesis, pimeloyl-ACP/CoA => biotin (module M00123, complete in this genome):
1. Pimeloyl-[acyl-carrier protein] => 8-Amino-7-oxononanoate. Pimeloyl-[acyl-carrier protein] + L-Alanine <=> 8-Amino-7-oxononanoate + Acyl-carrier protein + CO2 (R10124, EC 2.3.1.47). Catalysed by 8-amino-7-oxononanoate synthase: AOV_00820.
2. New starting compound: Pimeloyl-CoA => 8-Amino-7-oxononanoate. Pimeloyl-CoA + L-Alanine <=> 8-Amino-7-oxononanoate + CoA + CO2 (R03210, EC 2.3.1.47). Catalysed by 8-amino-7-oxononanoate synthase: AOV_00820.
3. 8-Amino-7-oxononanoate => 7,8-Diaminononanoate. S-Adenosyl-L-methionine + 8-Amino-7-oxononanoate <=> S-Adenosyl-4-methylthio-2-oxobutanoate + 7,8-Diaminononanoate (R03231, EC 2.6.1.62). Catalysed by adenosylmethionine---8-amino-7-oxononanoate aminotransferase: bioA (AOV_01915).
4. 7,8-Diaminononanoate => Dethiobiotin. ATP + 7,8-Diaminononanoate + CO2 <=> ADP + Orthophosphate + Dethiobiotin (R03182, EC 6.3.3.3). Catalysed by dethiobiotin synthetase: AOV_04245.
5. Dethiobiotin => Biotin. Dethiobiotin + Sulfur donor + 2 S-Adenosyl-L-methionine + 2 e- + 2 H+ <=> Biotin + 2 L-Methionine + 2 5'-Deoxyadenosine (R01078, EC 2.8.1.6). Catalysed by biotin synthase: bioB (AOV_03585).

Pimeloyl-ACP biosynthesis, BioC-BioH pathway, malonyl-ACP => pimeloyl-ACP (module M00572, partly present):
1. Malonyl-[acyl-carrier protein] => Malonyl-[acp] methyl ester. S-Adenosyl-L-methionine + Malonyl-[acyl-carrier protein] <=> S-Adenosyl-L-homocysteine + Malonyl-[acp] methyl ester (R09543, EC 2.1.1.197). Catalysed by malonyl-CoA O-methyltransferase: AOV_04650.
2. Malonyl-[acp] methyl ester => 3-Ketoglutaryl-[acp] methyl ester. Malonyl-[acp] methyl ester + Malonyl-[acyl-carrier protein] <=> 3-Ketoglutaryl-[acp] methyl ester + CO2 + Acyl-carrier protein (R10115, EC 2.3.1.179). Catalysed by 3-oxoacyl-[acyl-carrier-protein] synthase II: fabF (AOV_01105).
3. 3-Ketoglutaryl-[acp] methyl ester => 3-Hydroxyglutaryl-[acp] methyl ester. 3-Ketoglutaryl-[acp] methyl ester + NADPH + H+ <=> 3-Hydroxyglutaryl-[acp] methyl ester + NADP+ (R10116, EC 1.1.1.100). Catalysed by 3-oxoacyl-[acyl-carrier protein] reductase: AOV_02045.
4. 3-Hydroxyglutaryl-[acp] methyl ester => Enoylglutaryl-[acp] methyl ester. 3-Hydroxyglutaryl-[acp] methyl ester <=> Enoylglutaryl-[acp] methyl ester + H2O (R10117, EC 4.2.1.59). Catalysed by 3-hydroxyacyl-[acyl-carrier-protein] dehydratase: AOV_04115.
5. Enoylglutaryl-[acp] methyl ester => Glutaryl-[acp] methyl ester. Enoylglutaryl-[acp] methyl ester + NADPH + H+ <=> Glutaryl-[acp] methyl ester + NADP+ (R10118, EC 1.3.1.10). Catalysed by enoyl-[acyl-carrier protein] reductase I: AOV_01435.
6. Glutaryl-[acp] methyl ester => 3-Ketopimeloyl-[acp] methyl ester. Glutaryl-[acp] methyl ester + Malonyl-[acyl-carrier protein] <=> 3-Ketopimeloyl-[acp] methyl ester + CO2 + Acyl-carrier protein (R10119, EC 2.3.1.179). Catalysed by 3-oxoacyl-[acyl-carrier-protein] synthase II: fabF.
7. 3-Ketopimeloyl-[acp] methyl ester => 3-Hydroxypimeloyl-[acp] methyl ester. 3-Ketopimeloyl-[acp] methyl ester + NADPH + H+ <=> 3-Hydroxypimeloyl-[acp] methyl ester + NADP+ (R10120, EC 1.1.1.100). Catalysed by 3-oxoacyl-[acyl-carrier protein] reductase: AOV_02045.
8. 3-Hydroxypimeloyl-[acp] methyl ester => Enoylpimeloyl-[acp] methyl ester. 3-Hydroxypimeloyl-[acp] methyl ester <=> Enoylpimeloyl-[acp] methyl ester + H2O (R10121, EC 4.2.1.59). Catalysed by 3-hydroxyacyl-[acyl-carrier-protein] dehydratase: AOV_04115.
9. Enoylpimeloyl-[acp] methyl ester => Pimeloyl-[acyl-carrier protein] methyl ester. Enoylpimeloyl-[acp] methyl ester + NADPH + H+ <=> Pimeloyl-[acyl-carrier protein] methyl ester + NADP+ (R10122, EC 1.3.1.10). Catalysed by enoyl-[acyl-carrier protein] reductase I: AOV_01435.
10. Pimeloyl-[acyl-carrier protein] methyl ester => Pimeloyl-[acyl-carrier protein]. Reaction R09725. No gene is listed for this step.

Further reactions:
* 8-Amino-7-(carboxyamino)nonanoate => Dethiobiotin. 8-Amino-7-(carboxyamino)nonanoate + ATP <=> Dethiobiotin + ADP + Orthophosphate (R12934, EC 6.3.3.3). Catalysed by dethiobiotin synthetase: AOV_04245.
* Biotin => Biotinyl-5'-AMP. ATP + Biotin <=> Diphosphate + Biotinyl-5'-AMP (R01074, EC 6.3.4.15). Catalysed by BirA family transcriptional regulator, biotin operon repressor / biotin---[acetyl-CoA-carboxylase] ligase: birA (AOV_01265).
* Biotinyl-5'-AMP => Holo-[carboxylase]. Biotinyl-5'-AMP + Apo-[carboxylase] <=> AMP + Holo-[carboxylase] (R05145, EC 6.3.4.15). Catalysed by BirA family transcriptional regulator, biotin operon repressor / biotin---[acetyl-CoA-carboxylase] ligase: birA.

Modules complete in this genome:
* Biotin biosynthesis, pimeloyl-ACP/CoA => biotin (M00123)
